# Cationic antimicrobial peptide (CAMP) resistance - Aquirufa lenticrescens
KEGG pathway alen01503
Organism: Aquirufa lenticrescens (Prokaryotes > Bacteria > Bacteroidota > Aquirufa)
Genes are placed on KEGG's reference pathway by orthology. The organism may not use every step.
Class: Human Diseases > Drug resistance: antimicrobial

Cationic antimicrobial peptides (CAMPs) play an important role in host defense against microbial infection and are key components of the innate immune response. These are found among all classes of life ranging from prokaryotes to humans. In addition to the natural peptides, thousands of synthetic variants have been produced. CAMPs weaken the integrity of the bacterial inner and outer membranes and subsequently kill bacterial cells. On the other hand, bacteria have developed a number of mechanisms against CAMPs. These resistance mechanisms include decreased affinity to CAMPs by substitution of anionic cell surface constituents with cationic molecules; biosynthesis and crosslinking of cell envelope components; external trapping mechanisms that bind or neutralize the CAMPs by direct secretion of proteins, or the release of CAMPs binding molecules from the host cell surface; membrane efflux pumps; and production of peptidases.

Interactions and regulation (reference wiring, genes placed by orthology)
Key: -> activation, -| inhibition, => induced expression, =| repressed expression, --- binding, -+- dissociation, ..> indirect effect, -/- lost interaction, ... state change.
G9X62_01665 [acrA]/G9X62_04370 [acrA] --- G9X62_04375 [acrB]
lpxA -> KDO2-lipid A

Genes
G9X62_04410: N-acetylmuramoyl-L-alanine amidase [K01448; EC 3.5.1.28]
G9X62_03490: Do family serine endopeptidase [K04771; EC 3.4.21.107]
G9X62_01665: efflux RND transporter periplasmic adaptor subunit [K03585]
G9X62_04370: efflux RND transporter periplasmic adaptor subunit [K03585]
G9X62_04375: efflux RND transporter permease subunit [K18138]
lpxA (G9X62_11040): acyl-ACP--UDP-N-acetylglucosamine O-acyltransferase [K00677; EC 2.3.1.129]
